A KEGG organism pathway
Organism: Fructilactobacillus carniphilus (Prokaryotes > Bacteria > Bacilli > Fructilactobacillus)
Derived from the reference map by orthology, which does not show that the pathway is active here.
Only part of this genome's gene assignments is listed here.

## Genes
ligA (M3M37_00850): DNA ligase (NAD+) [K01972; EC 6.5.1.2]
dnaE (M3M37_02210): DNA polymerase III subunit alpha [K02337; EC 2.7.7.7]
dnaN (M3M37_06270): DNA polymerase III subunit beta [K02338; EC 2.7.7.7]
holA (M3M37_01615): DNA polymerase III subunit delta [K02340; EC 2.7.7.7]
holB (M3M37_04325): DNA polymerase III subunit delta' [K02341; EC 2.7.7.7]
dnaX (M3M37_04360): DNA polymerase III subunit gamma/tau [K02343; EC 2.7.7.7]
ssb (M3M37_06240): single-strand DNA-binding protein [K03111]
mutS (M3M37_03375): DNA mismatch repair protein MutS [K03555]
mutL (M3M37_03370): DNA mismatch repair protein MutL [K03572]
xseA (M3M37_02755): exodeoxyribonuclease VII large subunit [K03601; EC 3.1.11.6]
recJ (M3M37_01700): single-stranded-DNA-specific exonuclease [K07462; EC 3.1.-.-]

This pathway is Mismatch repair - Fructilactobacillus carniphilus.
KEGG pathway fcp03430
Class: Genetic Information Processing > Replication and repair
